Thiamine diphosphate biosynthesis in Kwoniella mangroviensis CBS 10435

Class: Cofactor biosynthesis. Proteins placed by automatic annotation (unreviewed entries).

Sub-pathway: thiamine phosphate from 4-amino-2-methyl-5-diphosphomethylpyrimidine and 4-methyl-5-(2-phosphoethyl)-thiazole
Step 1 of 1: thiamine phosphate synthase (EC 2.5.1.3); hydroxyethylthiazole kinase (EC 2.7.1.50). Genes: L486_00931 (A0A1B9J0U9)
  2-(2-carboxy-4-methylthiazol-5-yl)ethyl phosphate + 4-amino-2-methyl-5-(diphosphooxymethyl)pyrimidine + 2 H(+) = thiamine phosphate + CO2 + diphosphate [RHEA:47848]
  2-[(2R,5Z)-2-carboxy-4-methylthiazol-5(2H)-ylidene]ethyl phosphate + 4-amino-2-methyl-5-(diphosphooxymethyl)pyrimidine + 2 H(+) = thiamine phosphate + CO2 + diphosphate [RHEA:47844]
  4-methyl-5-(2-phosphooxyethyl)-thiazole + 4-amino-2-methyl-5-(diphosphooxymethyl)pyrimidine + H(+) = thiamine phosphate + diphosphate [RHEA:22328]
  5-(2-hydroxyethyl)-4-methylthiazole + ATP = 4-methyl-5-(2-phosphooxyethyl)-thiazole + ADP + H(+) [RHEA:24212]

Not placed at a step:
Other members. Genes: L486_01077 (A0A1B9J0X6)
